One subsystem of AGORA2 Neglecta timonensis DSM 102082, a genome-scale metabolic model of Neglecta timonensis DSM 102082, version 2.01: 14 reactions and 20 genes.
Reactions are grouped by the subsystem they have in other AGORA2 strains.

1. acetaldehyde dehydrogenase (acetylating), EC 1.2.1.10
   Acetaldehyde + CoA + NAD+ <=> Acetyl-CoA + H+ + NADH  (cytoplasm)
   Genes: adhE or BN3911_RS02070 or adhE or BN3911_RS08405 or BN3911_RS06750

2. Acetyl-CoA:carbon-dioxide ligase (ADP-forming), EC 6.4.1.2
   Acetyl-CoA + Carboxybiotin-carboxyl-carrier protein => Holocarboxylase (biotin covalent bound to Lys residue of apoC) + Malonyl-CoA  (cytoplasm)
   Genes: BN3911_RS04030 and accD

3. Pyruvate-flavodoxin oxidoreductase (EC 1.2.7.-), EC 1.2.7.1
   Acetyl-CoA + CO2 + Reduced ferredoxin <=> CoA + Oxidized ferredoxin + H+ + Pyruvate  (cytoplasm)
   Genes: nifJ

4. 2-aceto-2-hydroxybutanoate synthase, EC 2.2.1.6
   2-Oxobutanoate + H+ + Pyruvate => (S)-2-Aceto-2-hydroxybutanoate + CO2  (cytoplasm)
   Genes: ilvB or ilvN

5. pyruvate formate lyase, EC 2.3.1.54
   CoA + Pyruvate => Acetyl-CoA + Formate  (cytoplasm)
   Genes: hypD or BN3911_RS08385 or BN3911_RS05900 or BN3911_RS04070 or pflB

6. acetate kinase, EC 2.7.2.1
   Acetate + ATP <=> Acetyl phosphate + ADP  (cytoplasm)
   Genes: BN3911_RS05455

7. alcohol dehydrogenase (glycerol), EC 1.1.1.1
   D-Glyceraldehyde + H+ + NADH <=> Glycerol + NAD+  (cytoplasm)
   Genes: BN3911_RS06750 or BN3911_RS08405 or adhE or BN3911_RS02070

8. alcohol dehydrogenase (butanol), EC 1.1.1.-
   butanol + NAD+ <=> Butanal + H+ + NADH  (cytoplasm)
   Genes: BN3911_RS10485

9. alcohol dehydrogenase Propanal
   H+ + NADH + Propanal <=> NAD+ + 1-Propanol  (cytoplasm)
   Genes: BN3911_RS08405 or BN3911_RS06750 or BN3911_RS02070 or adhE

10. L-Lactate dehydrogenase (ubiquinone), EC 1.1.2.3
   L-lactate + Ubiquinone-8 => Pyruvate + Ubiquinol-8  (cytoplasm)
   Genes: BN3911_RS00900 or BN3911_RS15050

11. L-Lactate dehydrogenase (menaquinone), EC 1.1.2.3
   L-lactate + Menaquinone 8 => Menaquinol 8 + Pyruvate  (cytoplasm)
   Genes: BN3911_RS00900 or BN3911_RS15050

12. Malic Enzyme (NADP), EC 1.1.1.40
   L-malate + NADP+ => CO2 + NADPH + Pyruvate  (cytoplasm)
   Genes: BN3911_RS04550

13. Methylglyoxal Synthase, EC 4.2.3.3
   Dihydroxyacetone phosphate => methylglyoxal + phosphate  (cytoplasm)
   Genes: BN3911_RS00455

14. Aldose Reductase (Methylglyoxal), EC 1.1.1.-
   H+ + methylglyoxal + NADPH => hydroxyacetone + NADP+  (cytoplasm)
   Genes: BN3911_RS10485

Genes: adhE, BN3911_RS02070, BN3911_RS08405, BN3911_RS06750, BN3911_RS04030, accD, ilvB, ilvN, BN3911_RS05455, BN3911_RS10485, BN3911_RS00900, BN3911_RS15050, BN3911_RS04550, BN3911_RS00455, hypD, BN3911_RS08385, BN3911_RS05900, BN3911_RS04070, pflB, nifJ

Subsystem: Pyruvate metabolism